One subsystem of Gut microbiome atlas model msp_1013, a genome-scale metabolic model of unclassified Ruminococcaceae (metagenomic species pangenome msp_1013): 13 reactions.
The model file names no subsystems; reactions are grouped by the subsystem or pathway that their identifiers have in BiGG, VMH, KEGG or MetaCyc, so a group may be only a fragment of its pathway.

- H2O + Chitobiose -> 2 N-Acetyl-D-glucosamine in the cytosol. Hexosaminidase (EC 3.2.1.52), no gene assigned.
- CTP + Neu5Ac -> PPi + CMP-N-acetylneuraminate in the cytosol. CTP:N-acylneuraminate cytidylyltransferase (EC 2.7.7.43), no gene assigned.
- D-Glucosamine1-phosphate <-> D-Glucosamine phosphate in the cytosol. D-Glucosamine 1-phosphate 1,6-phosphomutase (EC 5.4.2.10, 5.4.2.2), no gene assigned.
- H2O + D-Glucosamine phosphate <-> NH3 + D-fructose-6-phosphate in the cytosol. D-Glucosamine-6-phosphate ketol-isomerase(deaminating) (EC 3.5.99.6), no gene assigned.
- Acetyl-CoA + D-Glucosamine phosphate -> CoA + H+ + N-Acetyl-D-glucosamine 6-phosphate in the cytosol. Acetyl-CoA:D-glucosamine-6-phosphate N-acetyltransferase (EC 2.3.1.4), no gene assigned.
- H2O + N-Acetyl-D-glucosamine 6-phosphate -> Acetate + D-Glucosamine phosphate in the cytosol. N-Acetyl-D-glucosamine-6-phosphate amidohydrolase (EC 3.5.1.25), no gene assigned.
- CTP + NeuNGc -> PPi + CMP-NeuNGc in the cytosol. CTP:N-acylneuraminate cytidylyltransferase (EC 2.7.7.43), no gene assigned.
- Acetyl-CoA + D-Glucosamine1-phosphate -> CoA + H+ + N-Acetyl-D-glucosamine1-phosphate in the cytosol. Acetyl-CoA:D-glucosamine-1-phosphate N-acetyltransferase (EC 2.3.1.157, 2.3.1.4), no gene assigned.
- UTP + N-Acetyl-D-glucosamine1-phosphate <-> PPi + UDP-N-acetylglucosamine in the cytosol. UTP:N-acetyl-alpha-D-glucosamine-1-phosphate uridylyltransferase (EC 2.7.7.23), no gene assigned.
- UDP-N-acetylglucosamine <-> UDP-N-acetyl-D-mannosamine in the cytosol. UDP-N-acetyl-D-glucosamine 2-epimerase (EC 5.1.3.14), no gene assigned.
- H2O + UDP-N-acetyl-D-mannosamine -> UDP + N-Acetyl-D-mannosamine in the cytosol. rxn01953 (EC 3.1.4.-, 5.1.3.14), no gene assigned.
- UDP-N-acetylglucosamine + Phosphoenolpyruvate <-> Phosphate + H+ + UDP-N-acetylglucosamine enolpyruvate in the cytosol. Phosphoenolpyruvate:UDP-N-acetyl-D-glucosamine (EC 2.5.1.7), no gene assigned.
- NADPH + H+ + UDP-N-acetylglucosamine enolpyruvate -> NADP + UDP-MurNAc in the cytosol. UDP-N-acetylmuramate:NADP+ oxidoreductase (EC 1.1.1.158), no gene assigned.

Subsystem: Amino sugar and nucleotide sugar metabolism